Methionine biosynthesis in Candidatus Hodgkinia cicadicola MAGCAS

Genome GCA_002762255.1 (Alphaproteobacteria); 3 of 10 orthologous groups present.

- MetC, Cystathionine gamma-synthase (COG0626; EC 2.5.1.48): MAGCAS_191 (PIM94953.1, 390 aa), MAGCAS_226 (PIM94901.1, 390 aa), MAGCAS_258 (PIM94869.1, 390 aa), MAGCAS_4 (PIM95163.1, 392 aa), MAGCAS_77 (PIM95105.1, 405 aa)
- MetH1, Methionine synthase I (cobalamin-dependent), methyltransferase domain (COG0646; EC 2.1.1.13): MAGCAS_40 (PIM95129.1, 1193 aa)
- MetH2, Methionine synthase I, cobalamin-binding domain (COG1410; EC 2.1.1.13): MAGCAS_40 (PIM95129.1, 1193 aa)
Not found in this genome: ThrA (COG0460), MetA (COG1897), MET2 (COG2021), MET17 (COG2873), MetE (COG0620), MetK (COG0192), MetK2 (COG1812)
